Thiamine biosynthesis in Thioflavicoccus mobilis 8321

Genome GCF_000327045.1 (Gammaproteobacteria); 6 of 11 orthologous groups present.

- ThiC, 4-amino-2-methyl-5-hydroxymethylpyrimidine (HMP) synthase ThiC (COG0422; EC 4.1.99.17): THIMO_RS08275 (WP_015280649.1, 630 aa)
  5-amino-1-(5-phospho-beta-D-ribosyl)imidazole + S-adenosyl-L-methionine = 4-amino-2-methyl-5-(phosphooxymethyl)pyrimidine + CO + 5'-deoxyadenosine + formate + L-methionine + 3 H(+)
- ThiD, Hydroxymethylpyrimidine/phosphomethylpyrimidine kinase (COG0351; EC 2.7.1.49;EC 2.7.4.7): THIMO_RS00335 (WP_015279097.1, 267 aa)
  4-amino-5-hydroxymethyl-2-methylpyrimidine + ATP = 4-amino-2-methyl-5-(phosphooxymethyl)pyrimidine + ADP + H(+); 4-amino-2-methyl-5-(phosphooxymethyl)pyrimidine + ATP = 4-amino-2-methyl-5-(diphosphooxymethyl)pyrimidine + ADP
- ThiS, Sulfur carrier protein ThiS (COG2104): THIMO_RS09765 (WP_015280936.1, 66 aa)
- ThiE, Thiamine monophosphate synthase (COG0352; EC 2.5.1.3): THIMO_RS00330 (WP_015279096.1, 210 aa), THIMO_RS17420 (WP_015282448.1, 326 aa)
  (1) 2-[(2R,5Z)-2-carboxy-4-methylthiazol-5(2H)-ylidene]ethyl phosphate + 4-amino-2-methyl-5-(diphosphooxymethyl)pyrimidine + 2 H(+) = thiamine phosphate + CO2 + diphosphate. (2) 2-(2-carboxy-4-methylthiazol-5-yl)ethyl phosphate + 4-amino-2-methyl-5-(diphosphooxymethyl)pyrimidine + 2 H(+) = thiamine phosphate + CO2 + diphosphate. (3) 4-methyl-5-(2-phosphooxyethyl)-thiazole + 4-amino-2-methyl-5-(diphosphooxymethyl)pyrimidine + H(+) = thiamine phosphate + diphosphate
- ThiG, Thiazole synthase ThiGH, ThiG subunit (COG2022; EC 2.8.1.10): THIMO_RS09770 (WP_015280937.1, 265 aa)
  [ThiS sulfur-carrier protein]-C-terminal-Gly-aminoethanethioate + 2-iminoacetate + 1-deoxy-D-xylulose 5-phosphate = [ThiS sulfur-carrier protein]-C-terminal Gly-Gly + 2-[(2R,5Z)-2-carboxy-4-methylthiazol-5(2H)-ylidene]ethyl phosphate + 2 H2O + H(+)
- ThiL, Thiamine monophosphate kinase (COG0611; EC 2.7.4.16): THIMO_RS01005 (WP_015279231.1, 316 aa)
  thiamine phosphate + ATP = thiamine diphosphate + ADP
Not found in this genome: ThiI (COG0301), ThiH (COG1060), ThiM (COG2145), ThiN (COG1564), ThiR (COG1992)
